Glycerol degradation via glycerol kinase pathway in Exobacillus caeni

Class: Polyol metabolism. Proteins placed by automatic annotation (unreviewed entries).

Sub-pathway: sn-glycerol 3-phosphate from glycerol
Step 1 of 1: glycerol kinase (EC 2.7.1.30). Genes: glpK (FCL54_05155, A0A5R9F876)
  glycerol + ATP = sn-glycerol 3-phosphate + ADP + H(+) [RHEA:21644]

Sub-pathway: glycerone phosphate from sn-glycerol 3-phosphate (anaerobic route)
Step 1 of 1: glycerol-3-phosphate dehydrogenase (EC 1.1.5.3). Genes: FCL54_05160 (A0A5R9F4T0)
  a quinone + sn-glycerol 3-phosphate = dihydroxyacetone phosphate + a quinol [RHEA:18977]
